Pathway: Polyketide sugar unit biosynthesis - Shewanella violacea
KEGG pathway svo00523
Organism: Shewanella violacea (Prokaryotes > Bacteria > other Gammaproteobacteria > Shewanella)
Projected from a reference pathway through KEGG orthologs, so not all of it need apply to this organism.
Class: Metabolism > Metabolism of terpenoids and polyketides

[dTDP-L-Rha biosynthesis, Glc-1P => dTDP-L-Rha (module M00793, complete in this genome)]
Step 1: D-Glucose 1-phosphate => dTDP-glucose. dTTP + D-Glucose 1-phosphate <=> Diphosphate + dTDP-glucose (R02328, EC 2.7.7.24). Catalysed by glucose-1-phosphate thymidylyltransferase: rfbA (SVI_1481).
Step 2: dTDP-glucose => dTDP-4-oxo-6-deoxy-D-glucose. dTDP-glucose <=> dTDP-4-oxo-6-deoxy-D-glucose + H2O (R06513, EC 4.2.1.46). Catalysed by dTDP-glucose 4,6-dehydratase: rfbB (SVI_1480).
Step 3: dTDP-4-oxo-6-deoxy-D-glucose <=> dTDP-4-dehydro-beta-L-rhamnose (R06514, EC 5.1.3.13). Catalysed by dTDP-4-dehydrorhamnose 3,5-epimerase: rfbC (SVI_0099).
Step 4: dTDP-4-dehydro-beta-L-rhamnose => dTDP-L-rhamnose. dTDP-L-rhamnose + NADP+ <=> dTDP-4-dehydro-beta-L-rhamnose + NADPH + H+ (R02777, EC 1.1.1.133). Catalysed by dTDP-4-dehydrorhamnose reductase: rfbD (SVI_0098).

[Modules complete in this genome]
dTDP-L-Rha biosynthesis, Glc-1P => dTDP-L-Rha (M00793)
